Cagra.1202s0012 targets
Capsella grandiflora, PlantRegMap

Method: promoter motif matches that lie in conserved elements or pass the FunTFBS conservation filter

Targets with a functional binding site (FunTFBS) (144):
Cagra.0007s0030, Cagra.0007s0061, Cagra.0050s0134, Cagra.0086s0019, Cagra.0096s0066, Cagra.0096s0085, Cagra.0104s0016, Cagra.0114s0038, Cagra.0159s0002, Cagra.0248s0024, Cagra.0248s0025, Cagra.0301s0038, Cagra.0316s0023, Cagra.0316s0024, Cagra.0342s0029, Cagra.0380s0074, Cagra.0483s0030, Cagra.0483s0047, Cagra.0503s0002, Cagra.0542s0040, Cagra.0551s0026, Cagra.0551s0042, Cagra.0568s0135, Cagra.0570s0037, Cagra.0570s0038,
Cagra.0635s0017, Cagra.0635s0028, Cagra.0664s0001, Cagra.0684s0035, Cagra.0690s0004, Cagra.0690s0036, Cagra.0701s0015, Cagra.0736s0034, Cagra.0769s0003, Cagra.0799s0033, Cagra.0799s0047, Cagra.0812s0024, Cagra.0824s0070, Cagra.0853s0006, Cagra.0876s0018, Cagra.0882s0001, Cagra.0897s0074, Cagra.0917s0054, Cagra.0925s0073, Cagra.0932s0002, Cagra.0952s0013, Cagra.1013s0071, Cagra.10188s0001, Cagra.10277s0005, Cagra.1036s0009,
Cagra.10427s0006, Cagra.1085s0051, Cagra.1085s0074, Cagra.1085s0075, Cagra.1136s0006, Cagra.1158s0005, Cagra.12206s0012, Cagra.1226s0049, Cagra.12428s0006, Cagra.1255s0003, Cagra.1305s0029, Cagra.1317s0016, Cagra.1336s0003, Cagra.13389s0012, Cagra.1383s0060, Cagra.1390s0015, Cagra.1456s0003, Cagra.15018s0001, Cagra.1504s0021, Cagra.1561s0034, Cagra.1569s0004, Cagra.1569s0022, Cagra.1637s0008, Cagra.1655s0064, Cagra.1671s0027,
Cagra.1671s0085, Cagra.1671s0211, Cagra.1671s0220, Cagra.1721s0007, Cagra.1725s0047, Cagra.1725s0127, Cagra.1735s0005, Cagra.1742s0043, Cagra.1757s0006, Cagra.19171s0002, Cagra.1968s0007, Cagra.1968s0032, Cagra.1968s0122, Cagra.1968s0140, Cagra.2007s0013, Cagra.2098s0034, Cagra.2108s0006, Cagra.2108s0007, Cagra.21650s0002, Cagra.2179s0019, Cagra.2235s0022, Cagra.2238s0044, Cagra.23063s0003, Cagra.2310s0018, Cagra.2350s0008,
Cagra.2350s0009, Cagra.2383s0006, Cagra.2438s0032, Cagra.2453s0011, Cagra.2460s0028, Cagra.2552s0009, Cagra.2636s0023, Cagra.2858s0001, Cagra.2864s0002, Cagra.29743s0001, Cagra.3181s0005, Cagra.3181s0023, Cagra.3217s0006, Cagra.3359s0003, Cagra.3823s0006, Cagra.3957s0004, Cagra.4031s0017, Cagra.4044s0005, Cagra.4169s0014, Cagra.4190s0013, Cagra.4222s0009, Cagra.4290s0008, Cagra.4395s0097, Cagra.4396s0046, Cagra.4396s0056,
Cagra.4643s0004, Cagra.4643s0006, Cagra.4694s0003, Cagra.4923s0004, Cagra.4962s0004, Cagra.5557s0003, Cagra.6119s0004, Cagra.6160s0035, Cagra.6314s0001, Cagra.6777s0005, Cagra.6845s0004, Cagra.6845s0064, Cagra.7127s0004, Cagra.7254s0019, Cagra.7993s0004, Cagra.8209s0002, Cagra.8209s0003, Cagra.9616s0003, Cagra.9801s0016

Targets with a motif in a conserved element (400):
Cagra.9217s0033, Cagra.3519s0024, Cagra.0147s0051, Cagra.0808s0010, Cagra.0495s0072, Cagra.1043s0003, Cagra.1632s0007, Cagra.1225s0080, Cagra.7352s0009, Cagra.3745s0008, Cagra.3807s0053, Cagra.0802s0005, Cagra.5013s0004, Cagra.7167s0003, Cagra.0736s0010, Cagra.8874s0006, Cagra.0799s0069, Cagra.2350s0096, Cagra.0123s0003, Cagra.0001s0021, Cagra.0769s0022, Cagra.1113s0009, Cagra.2117s0054, Cagra.0202s0031, Cagra.1671s0016,
Cagra.7458s0004, Cagra.0666s0031, Cagra.14503s0001, Cagra.0427s0008, Cagra.4698s0001, Cagra.1884s0008, Cagra.0926s0112, Cagra.0664s0043, Cagra.4396s0062, Cagra.10957s0002, Cagra.4031s0005, Cagra.16771s0004, Cagra.1671s0091, Cagra.3262s0023, Cagra.1451s0010, Cagra.1725s0078, Cagra.1268s0035, Cagra.2471s0055, Cagra.5862s0019, Cagra.1517s0029, Cagra.5770s0008, Cagra.3364s0006, Cagra.4006s0039, Cagra.3568s0001, Cagra.6622s0003,
Cagra.0263s0018, Cagra.1226s0044, Cagra.2261s0011, Cagra.0946s0039, Cagra.9490s0021, Cagra.1085s0015, Cagra.1111s0027, Cagra.0450s0032, Cagra.1850s0020, Cagra.1179s0001, Cagra.6170s0013, Cagra.0612s0103, Cagra.0686s0023, Cagra.3631s0012, Cagra.1695s0028, Cagra.1255s0005, Cagra.2383s0005, Cagra.3262s0020, Cagra.3325s0012, Cagra.0993s0002, Cagra.5120s0009, Cagra.8641s0006, Cagra.0596s0023, Cagra.2117s0065, Cagra.6066s0002,
Cagra.2364s0001, Cagra.10664s0002, Cagra.0568s0111, Cagra.1085s0026, Cagra.2235s0020, Cagra.0909s0005, Cagra.2350s0101, Cagra.1670s0030, Cagra.0690s0037, Cagra.0897s0003, Cagra.0402s0042, Cagra.6704s0003, Cagra.6254s0022, Cagra.1433s0005, Cagra.1508s0049, Cagra.0701s0010, Cagra.2552s0013, Cagra.0844s0008, Cagra.0568s0041, Cagra.1508s0077, Cagra.1225s0034, Cagra.2418s0020, Cagra.0026s0048, Cagra.0277s0010, Cagra.1671s0312,
Cagra.0056s0002, Cagra.1725s0017, Cagra.0684s0025, Cagra.0917s0011, Cagra.0342s0012, Cagra.0690s0048, Cagra.1157s0003, Cagra.2175s0001, Cagra.1695s0018, Cagra.0050s0126, Cagra.1914s0014, Cagra.0926s0034, Cagra.0824s0092, Cagra.7352s0012, Cagra.1632s0012, Cagra.3745s0002, Cagra.3134s0015, Cagra.0418s0011, Cagra.1695s0011, Cagra.2848s0082, Cagra.1365s0083, Cagra.1725s0002, Cagra.2471s0050, Cagra.1671s0185, Cagra.1850s0013,
Cagra.1504s0019, Cagra.3834s0006, Cagra.1695s0031, Cagra.0844s0035, Cagra.0812s0001, Cagra.1569s0009, Cagra.2420s0014, Cagra.0605s0030, Cagra.0926s0124, Cagra.10840s0008, Cagra.1383s0042, Cagra.2350s0010, Cagra.9568s0010, Cagra.0925s0043, Cagra.0922s0011, Cagra.5414s0049, Cagra.4395s0176, Cagra.0114s0040, Cagra.4306s0003, Cagra.0334s0036, Cagra.1742s0036, Cagra.1671s0092, Cagra.0578s0074, Cagra.0712s0009, Cagra.4306s0011,
Cagra.3501s0069, Cagra.6845s0055, Cagra.1226s0014, Cagra.0799s0081, Cagra.2495s0009, Cagra.2774s0011, Cagra.1632s0025, Cagra.5146s0003, Cagra.0096s0060, Cagra.0417s0014, Cagra.2098s0044, Cagra.10015s0001, Cagra.1246s0004, Cagra.2350s0091, Cagra.1043s0012, Cagra.0342s0006, Cagra.0643s0002, Cagra.2623s0009, Cagra.0026s0071, Cagra.4031s0059, Cagra.0578s0076, Cagra.0147s0050, Cagra.2799s0004, Cagra.3784s0003, Cagra.0380s0033,
Cagra.5954s0011, Cagra.0645s0011, Cagra.0147s0052, Cagra.4003s0031, Cagra.3217s0016, Cagra.1744s0013, Cagra.2776s0020, Cagra.7365s0002, Cagra.8320s0002, Cagra.0605s0031, Cagra.1718s0009, Cagra.1597s0018, Cagra.0216s0043, Cagra.9217s0025, Cagra.0534s0038, Cagra.0084s0041, Cagra.2625s0012, Cagra.6420s0003, Cagra.10427s0014, Cagra.3109s0002, Cagra.0430s0008, Cagra.4395s0022, Cagra.0690s0026, Cagra.4138s0031, Cagra.12428s0007,
Cagra.10445s0008, Cagra.0897s0006, Cagra.0338s0022, Cagra.3501s0106, Cagra.1636s0015, Cagra.2243s0007, Cagra.3957s0006, Cagra.10589s0001, Cagra.1642s0016, Cagra.24523s0001, Cagra.1822s0007, Cagra.4205s0016, Cagra.21839s0002, Cagra.6160s0001, Cagra.0613s0002, Cagra.1451s0009, Cagra.3519s0016, Cagra.2774s0002, Cagra.0993s0057, Cagra.1508s0170, Cagra.1110s0005, Cagra.4669s0003, Cagra.1372s0005, Cagra.0844s0037, Cagra.6777s0001,
Cagra.9536s0021, Cagra.1085s0039, Cagra.2350s0011, Cagra.0917s0066, Cagra.0993s0084, Cagra.0495s0069, Cagra.4849s0008, Cagra.1111s0015, Cagra.0894s0010, Cagra.0779s0012, Cagra.0751s0023, Cagra.1725s0072, Cagra.4395s0132, Cagra.1632s0013, Cagra.6181s0003, Cagra.6197s0021, Cagra.0824s0123, Cagra.2213s0001, Cagra.1671s0029, Cagra.1517s0028, Cagra.4354s0022, Cagra.2622s0028, Cagra.0578s0020, Cagra.1336s0026, Cagra.0558s0004,
Cagra.0104s0026, Cagra.3356s0073, Cagra.1043s0013, Cagra.1569s0019, Cagra.0596s0001, Cagra.4239s0001, Cagra.0706s0003, Cagra.0007s0003, Cagra.1268s0044, Cagra.3678s0001, Cagra.4214s0004, Cagra.0876s0005, Cagra.0712s0027, Cagra.1671s0071, Cagra.2374s0036, Cagra.0495s0073, Cagra.0844s0031, Cagra.4306s0007, Cagra.5392s0004, Cagra.3930s0002, Cagra.0549s0002, Cagra.3181s0022, Cagra.0799s0042, Cagra.15822s0015, Cagra.1150s0024,
Cagra.0578s0075, Cagra.0926s0029, Cagra.1549s0004, Cagra.0456s0001, Cagra.0736s0041, Cagra.1968s0090, Cagra.3060s0004, Cagra.4205s0010, Cagra.0342s0035, Cagra.2623s0008, Cagra.4327s0011, Cagra.0026s0056, Cagra.3166s0014, Cagra.3145s0005, Cagra.2493s0002, Cagra.4673s0002, Cagra.16435s0025, Cagra.2636s0029, Cagra.2238s0015, Cagra.1597s0014, Cagra.0568s0088, Cagra.5013s0008, Cagra.1111s0035, Cagra.0716s0048, Cagra.3696s0007,
Cagra.0056s0017, Cagra.1945s0001, Cagra.5163s0008, Cagra.5742s0017, Cagra.3356s0021, Cagra.1613s0015, Cagra.4395s0142, Cagra.2374s0002, Cagra.0454s0014, Cagra.0096s0074, Cagra.0917s0010, Cagra.9536s0008, Cagra.2181s0010, Cagra.1695s0020, Cagra.0878s0003, Cagra.0779s0016, Cagra.3348s0005, Cagra.0179s0038, Cagra.11101s0003, Cagra.3501s0044, Cagra.3166s0064, Cagra.4538s0005, Cagra.0537s0028, Cagra.0483s0035, Cagra.15822s0003,
Cagra.8967s0007, Cagra.0288s0009, Cagra.4031s0043, Cagra.0891s0057, Cagra.1317s0015, Cagra.0664s0021, Cagra.2238s0076, Cagra.15036s0045, Cagra.0380s0003, Cagra.1961s0085, Cagra.1105s0003, Cagra.0878s0007, Cagra.5647s0061, Cagra.1504s0006, Cagra.2453s0015, Cagra.0605s0061, Cagra.5742s0014, Cagra.9217s0022, Cagra.1968s0141, Cagra.0926s0111, Cagra.2243s0003, Cagra.4909s0048, Cagra.0050s0120, Cagra.0894s0001, Cagra.4190s0001,
Cagra.1202s0007, Cagra.1917s0015, Cagra.3166s0063, Cagra.6845s0049, Cagra.1202s0012, Cagra.2328s0003, Cagra.1642s0006, Cagra.1884s0001, Cagra.13498s0001, Cagra.18459s0001, Cagra.1917s0011, Cagra.9568s0009, Cagra.2104s0033, Cagra.1013s0024, Cagra.3628s0012, Cagra.25155s0006, Cagra.1189s0022, Cagra.1841s0001, Cagra.1398s0015, Cagra.3782s0012, Cagra.4093s0017, Cagra.2920s0008, Cagra.1671s0158, Cagra.1731s0004, Cagra.2793s0011,
Cagra.0381s0009, Cagra.2186s0001, Cagra.3125s0008, Cagra.1383s0043, Cagra.2438s0020, Cagra.2097s0023, Cagra.1361s0067, Cagra.1777s0004, Cagra.4093s0028, Cagra.2515s0045, Cagra.2905s0005, Cagra.0456s0008, Cagra.5323s0002, Cagra.5627s0006, Cagra.6777s0007, Cagra.1850s0007, Cagra.0084s0068, Cagra.1914s0027, Cagra.4395s0124, Cagra.2238s0016, Cagra.3343s0005, Cagra.0926s0007, Cagra.2197s0038, Cagra.2771s0002, Cagra.2104s0018
